(S)-3-hydroxy-3-methylglutaryl-CoA degradation in Muntiacus reevesi

Class: Metabolic intermediate metabolism. Proteins placed by automatic annotation (unreviewed entries).

Sub-pathway: acetoacetate from (S)-3-hydroxy-3-methylglutaryl-CoA
Step 1 of 1: hydroxymethylglutaryl-CoA lyase (EC 4.1.3.4). Genes: FD755_008905 (A0A5J5MP70), FD755_022623 (A0A5N3W1P1), FD755_022542 (A0A5N3W414)
  (3S)-3-hydroxy-3-methylglutaryl-CoA = acetoacetate + acetyl-CoA [RHEA:24404]
